L-lysine biosynthesis via DAP pathway in Leucocoprinus leucothites

Class: Amino-acid biosynthesis. Proteins placed by automatic annotation (unreviewed entries).

Sub-pathway: (S)-tetrahydrodipicolinate from L-aspartate
Step 2 of 4: aspartate-semialdehyde dehydrogenase (EC 1.2.1.11). Genes: D9756_000105 (A0A8H5GG51)
  L-aspartate 4-semialdehyde + phosphate + NADP(+) = 4-phospho-L-aspartate + NADPH + H(+) [RHEA:24284]
